Phosphatidylserine biosynthesis in Scleropages formosus

Class: Phospholipid metabolism. Proteins placed by automatic annotation (unreviewed entries).

Member: L-serine-phosphatidylethanolamine phosphatidyltransferase (EC 2.7.8.29). Genes: PTDSS1 (A0A8C9QYJ0)
  a 1,2-diacyl-sn-glycero-3-phosphoethanolamine + L-serine = a 1,2-diacyl-sn-glycero-3-phospho-L-serine + ethanolamine [RHEA:27606]
Member: L-serine-phosphatidylethanolamine phosphatidyltransferase (EC 2.7.8.29). Genes: ptdss2 (A0A8C9U8C1)
  a 1,2-diacyl-sn-glycero-3-phosphoethanolamine + L-serine = a 1,2-diacyl-sn-glycero-3-phospho-L-serine + ethanolamine [RHEA:27606]
  1-octadecanoyl-2-(9Z-octadecenoyl)-sn-glycero-3-phosphoethanolamine + L-serine = 1-octadecanoyl-2-(9Z-octadecenoyl)-sn-glycero-3-phospho-L-serine + ethanolamine [RHEA:40795]
  1-(1Z-octadecenyl)-2-(9Z-octadecenoyl)-sn-glycero-3-phosphoethanolamine + L-serine = 1-(1Z-octadecenyl)-2-(9Z-octadecenoyl)-sn-glycero-3-phospho-L-serine + ethanolamine [RHEA:41600]
  1-(1Z-octadecenyl)-2-(4Z,7Z,10Z,13Z,16Z,19Z-docosahexaenoyl)-sn-glycero-3-phosphoethanolamine + L-serine = 1-(1Z-octadecenyl)-2-(4Z,7Z,10Z,13Z,16Z,19Z-docosahexaenoyl)-sn-glycero-3-phospho-L-serine + ethanolamine [RHEA:41496]
  1-hexadecanoyl-2-(9Z-octadecenoyl)-sn-glycero-3-phosphoethanolamine + L-serine = 1-hexadecanoyl-2-(9Z-octadecenoyl)-sn-glycero-3-phospho-L-serine + ethanolamine [RHEA:41484]
  1-(1Z-octadecenyl)-2-(5Z,8Z,11Z,14Z- eicosatetraenoyl)-sn-glycero-3-phosphoethanolamine + L-serine = 1-(1Z-octadecenyl)-2-(5Z,8Z,11Z,14Z-eicosatetraenoyl)-sn-glycero-3-phospho-L-serine + ethanolamine [RHEA:41604]
  1-hexadecanoyl-2-(4Z,7Z,10Z,13Z,16Z,19Z-docosahexaenoyl)-sn-glycero-3-phosphoethanolamine + L-serine = 1-hexadecanoyl-2-(4Z,7Z,10Z,13Z,16Z,19Z-docosahexaenoyl)-sn-glycero-3-phosphoserine + ethanolamine [RHEA:41488]
  1-octadecanoyl-2-(4Z,7Z,10Z,13Z,16Z,19Z-docosahexaenoyl)-sn-glycero-3-phosphoethanolamine + L-serine = 1-octadecanoyl-2-(4Z,7Z,10Z,13Z,16Z,19Z-docosahexaenoyl)-sn-glycero-3-phosphoserine + ethanolamine [RHEA:41492]
  1-octadecanoyl-2-(5Z,8Z,11Z,14Z)-eicosatetraenoyl-sn-glycero-3-phosphoethanolamine + L-serine = 1-octadecanoyl-2-(5Z,8Z,11Z,14Z)-eicosatetraenoyl-sn-glycero-3-phosphoserine + ethanolamine [RHEA:41500]
Member: L-serine-phosphatidylethanolamine phosphatidyltransferase (EC 2.7.8.29). Genes: ptdss2 (A0A8C9VC74)
  a 1,2-diacyl-sn-glycero-3-phosphoethanolamine + L-serine = a 1,2-diacyl-sn-glycero-3-phospho-L-serine + ethanolamine [RHEA:27606]
  1-hexadecanoyl-2-(9Z-octadecenoyl)-sn-glycero-3-phosphoethanolamine + L-serine = 1-hexadecanoyl-2-(9Z-octadecenoyl)-sn-glycero-3-phospho-L-serine + ethanolamine [RHEA:41484]
  1-(1Z-octadecenyl)-2-(4Z,7Z,10Z,13Z,16Z,19Z-docosahexaenoyl)-sn-glycero-3-phosphoethanolamine + L-serine = 1-(1Z-octadecenyl)-2-(4Z,7Z,10Z,13Z,16Z,19Z-docosahexaenoyl)-sn-glycero-3-phospho-L-serine + ethanolamine [RHEA:41496]
  1-octadecanoyl-2-(5Z,8Z,11Z,14Z)-eicosatetraenoyl-sn-glycero-3-phosphoethanolamine + L-serine = 1-octadecanoyl-2-(5Z,8Z,11Z,14Z)-eicosatetraenoyl-sn-glycero-3-phosphoserine + ethanolamine [RHEA:41500]
  1-(1Z-octadecenyl)-2-(5Z,8Z,11Z,14Z- eicosatetraenoyl)-sn-glycero-3-phosphoethanolamine + L-serine = 1-(1Z-octadecenyl)-2-(5Z,8Z,11Z,14Z-eicosatetraenoyl)-sn-glycero-3-phospho-L-serine + ethanolamine [RHEA:41604]
  1-octadecanoyl-2-(9Z-octadecenoyl)-sn-glycero-3-phosphoethanolamine + L-serine = 1-octadecanoyl-2-(9Z-octadecenoyl)-sn-glycero-3-phospho-L-serine + ethanolamine [RHEA:40795]
  1-hexadecanoyl-2-(4Z,7Z,10Z,13Z,16Z,19Z-docosahexaenoyl)-sn-glycero-3-phosphoethanolamine + L-serine = 1-hexadecanoyl-2-(4Z,7Z,10Z,13Z,16Z,19Z-docosahexaenoyl)-sn-glycero-3-phosphoserine + ethanolamine [RHEA:41488]
  1-(1Z-octadecenyl)-2-(9Z-octadecenoyl)-sn-glycero-3-phosphoethanolamine + L-serine = 1-(1Z-octadecenyl)-2-(9Z-octadecenoyl)-sn-glycero-3-phospho-L-serine + ethanolamine [RHEA:41600]
  1-octadecanoyl-2-(4Z,7Z,10Z,13Z,16Z,19Z-docosahexaenoyl)-sn-glycero-3-phosphoethanolamine + L-serine = 1-octadecanoyl-2-(4Z,7Z,10Z,13Z,16Z,19Z-docosahexaenoyl)-sn-glycero-3-phosphoserine + ethanolamine [RHEA:41492]
Member: L-serine-phosphatidylethanolamine phosphatidyltransferase (EC 2.7.8.29). Genes: ptdss2 (A0A8C9W2P6)
  a 1,2-diacyl-sn-glycero-3-phosphoethanolamine + L-serine = a 1,2-diacyl-sn-glycero-3-phospho-L-serine + ethanolamine [RHEA:27606]
  1-hexadecanoyl-2-(4Z,7Z,10Z,13Z,16Z,19Z-docosahexaenoyl)-sn-glycero-3-phosphoethanolamine + L-serine = 1-hexadecanoyl-2-(4Z,7Z,10Z,13Z,16Z,19Z-docosahexaenoyl)-sn-glycero-3-phosphoserine + ethanolamine [RHEA:41488]
  1-octadecanoyl-2-(4Z,7Z,10Z,13Z,16Z,19Z-docosahexaenoyl)-sn-glycero-3-phosphoethanolamine + L-serine = 1-octadecanoyl-2-(4Z,7Z,10Z,13Z,16Z,19Z-docosahexaenoyl)-sn-glycero-3-phosphoserine + ethanolamine [RHEA:41492]
  1-(1Z-octadecenyl)-2-(5Z,8Z,11Z,14Z- eicosatetraenoyl)-sn-glycero-3-phosphoethanolamine + L-serine = 1-(1Z-octadecenyl)-2-(5Z,8Z,11Z,14Z-eicosatetraenoyl)-sn-glycero-3-phospho-L-serine + ethanolamine [RHEA:41604]
  1-octadecanoyl-2-(5Z,8Z,11Z,14Z)-eicosatetraenoyl-sn-glycero-3-phosphoethanolamine + L-serine = 1-octadecanoyl-2-(5Z,8Z,11Z,14Z)-eicosatetraenoyl-sn-glycero-3-phosphoserine + ethanolamine [RHEA:41500]
  1-octadecanoyl-2-(9Z-octadecenoyl)-sn-glycero-3-phosphoethanolamine + L-serine = 1-octadecanoyl-2-(9Z-octadecenoyl)-sn-glycero-3-phospho-L-serine + ethanolamine [RHEA:40795]
  1-(1Z-octadecenyl)-2-(9Z-octadecenoyl)-sn-glycero-3-phosphoethanolamine + L-serine = 1-(1Z-octadecenyl)-2-(9Z-octadecenoyl)-sn-glycero-3-phospho-L-serine + ethanolamine [RHEA:41600]
  1-(1Z-octadecenyl)-2-(4Z,7Z,10Z,13Z,16Z,19Z-docosahexaenoyl)-sn-glycero-3-phosphoethanolamine + L-serine = 1-(1Z-octadecenyl)-2-(4Z,7Z,10Z,13Z,16Z,19Z-docosahexaenoyl)-sn-glycero-3-phospho-L-serine + ethanolamine [RHEA:41496]
  1-hexadecanoyl-2-(9Z-octadecenoyl)-sn-glycero-3-phosphoethanolamine + L-serine = 1-hexadecanoyl-2-(9Z-octadecenoyl)-sn-glycero-3-phospho-L-serine + ethanolamine [RHEA:41484]
Member: L-serine-phosphatidylethanolamine phosphatidyltransferase (EC 2.7.8.29). Genes: ptdss2 (A0A8C9TBT5)
  a 1,2-diacyl-sn-glycero-3-phosphoethanolamine + L-serine = a 1,2-diacyl-sn-glycero-3-phospho-L-serine + ethanolamine [RHEA:27606]
  1-octadecanoyl-2-(4Z,7Z,10Z,13Z,16Z,19Z-docosahexaenoyl)-sn-glycero-3-phosphoethanolamine + L-serine = 1-octadecanoyl-2-(4Z,7Z,10Z,13Z,16Z,19Z-docosahexaenoyl)-sn-glycero-3-phosphoserine + ethanolamine [RHEA:41492]
  1-(1Z-octadecenyl)-2-(4Z,7Z,10Z,13Z,16Z,19Z-docosahexaenoyl)-sn-glycero-3-phosphoethanolamine + L-serine = 1-(1Z-octadecenyl)-2-(4Z,7Z,10Z,13Z,16Z,19Z-docosahexaenoyl)-sn-glycero-3-phospho-L-serine + ethanolamine [RHEA:41496]
  1-hexadecanoyl-2-(9Z-octadecenoyl)-sn-glycero-3-phosphoethanolamine + L-serine = 1-hexadecanoyl-2-(9Z-octadecenoyl)-sn-glycero-3-phospho-L-serine + ethanolamine [RHEA:41484]
  1-octadecanoyl-2-(9Z-octadecenoyl)-sn-glycero-3-phosphoethanolamine + L-serine = 1-octadecanoyl-2-(9Z-octadecenoyl)-sn-glycero-3-phospho-L-serine + ethanolamine [RHEA:40795]
  1-hexadecanoyl-2-(4Z,7Z,10Z,13Z,16Z,19Z-docosahexaenoyl)-sn-glycero-3-phosphoethanolamine + L-serine = 1-hexadecanoyl-2-(4Z,7Z,10Z,13Z,16Z,19Z-docosahexaenoyl)-sn-glycero-3-phosphoserine + ethanolamine [RHEA:41488]
  1-octadecanoyl-2-(5Z,8Z,11Z,14Z)-eicosatetraenoyl-sn-glycero-3-phosphoethanolamine + L-serine = 1-octadecanoyl-2-(5Z,8Z,11Z,14Z)-eicosatetraenoyl-sn-glycero-3-phosphoserine + ethanolamine [RHEA:41500]
  1-(1Z-octadecenyl)-2-(9Z-octadecenoyl)-sn-glycero-3-phosphoethanolamine + L-serine = 1-(1Z-octadecenyl)-2-(9Z-octadecenoyl)-sn-glycero-3-phospho-L-serine + ethanolamine [RHEA:41600]
  1-(1Z-octadecenyl)-2-(5Z,8Z,11Z,14Z- eicosatetraenoyl)-sn-glycero-3-phosphoethanolamine + L-serine = 1-(1Z-octadecenyl)-2-(5Z,8Z,11Z,14Z-eicosatetraenoyl)-sn-glycero-3-phospho-L-serine + ethanolamine [RHEA:41604]
Member: L-serine-phosphatidylethanolamine phosphatidyltransferase (EC 2.7.8.29). Genes: ptdss2 (A0A8C9UYI8)
  a 1,2-diacyl-sn-glycero-3-phosphoethanolamine + L-serine = a 1,2-diacyl-sn-glycero-3-phospho-L-serine + ethanolamine [RHEA:27606]
  1-octadecanoyl-2-(4Z,7Z,10Z,13Z,16Z,19Z-docosahexaenoyl)-sn-glycero-3-phosphoethanolamine + L-serine = 1-octadecanoyl-2-(4Z,7Z,10Z,13Z,16Z,19Z-docosahexaenoyl)-sn-glycero-3-phosphoserine + ethanolamine [RHEA:41492]
  1-(1Z-octadecenyl)-2-(5Z,8Z,11Z,14Z- eicosatetraenoyl)-sn-glycero-3-phosphoethanolamine + L-serine = 1-(1Z-octadecenyl)-2-(5Z,8Z,11Z,14Z-eicosatetraenoyl)-sn-glycero-3-phospho-L-serine + ethanolamine [RHEA:41604]
  1-hexadecanoyl-2-(4Z,7Z,10Z,13Z,16Z,19Z-docosahexaenoyl)-sn-glycero-3-phosphoethanolamine + L-serine = 1-hexadecanoyl-2-(4Z,7Z,10Z,13Z,16Z,19Z-docosahexaenoyl)-sn-glycero-3-phosphoserine + ethanolamine [RHEA:41488]
  1-octadecanoyl-2-(9Z-octadecenoyl)-sn-glycero-3-phosphoethanolamine + L-serine = 1-octadecanoyl-2-(9Z-octadecenoyl)-sn-glycero-3-phospho-L-serine + ethanolamine [RHEA:40795]
  1-hexadecanoyl-2-(9Z-octadecenoyl)-sn-glycero-3-phosphoethanolamine + L-serine = 1-hexadecanoyl-2-(9Z-octadecenoyl)-sn-glycero-3-phospho-L-serine + ethanolamine [RHEA:41484]
  1-octadecanoyl-2-(5Z,8Z,11Z,14Z)-eicosatetraenoyl-sn-glycero-3-phosphoethanolamine + L-serine = 1-octadecanoyl-2-(5Z,8Z,11Z,14Z)-eicosatetraenoyl-sn-glycero-3-phosphoserine + ethanolamine [RHEA:41500]
  1-(1Z-octadecenyl)-2-(4Z,7Z,10Z,13Z,16Z,19Z-docosahexaenoyl)-sn-glycero-3-phosphoethanolamine + L-serine = 1-(1Z-octadecenyl)-2-(4Z,7Z,10Z,13Z,16Z,19Z-docosahexaenoyl)-sn-glycero-3-phospho-L-serine + ethanolamine [RHEA:41496]
  1-(1Z-octadecenyl)-2-(9Z-octadecenoyl)-sn-glycero-3-phosphoethanolamine + L-serine = 1-(1Z-octadecenyl)-2-(9Z-octadecenoyl)-sn-glycero-3-phospho-L-serine + ethanolamine [RHEA:41600]
Member: L-serine-phosphatidylethanolamine phosphatidyltransferase (EC 2.7.8.29). Genes: ptdss2 (A0A8C9SST0)
  a 1,2-diacyl-sn-glycero-3-phosphoethanolamine + L-serine = a 1,2-diacyl-sn-glycero-3-phospho-L-serine + ethanolamine [RHEA:27606]
  1-(1Z-octadecenyl)-2-(4Z,7Z,10Z,13Z,16Z,19Z-docosahexaenoyl)-sn-glycero-3-phosphoethanolamine + L-serine = 1-(1Z-octadecenyl)-2-(4Z,7Z,10Z,13Z,16Z,19Z-docosahexaenoyl)-sn-glycero-3-phospho-L-serine + ethanolamine [RHEA:41496]
  1-octadecanoyl-2-(9Z-octadecenoyl)-sn-glycero-3-phosphoethanolamine + L-serine = 1-octadecanoyl-2-(9Z-octadecenoyl)-sn-glycero-3-phospho-L-serine + ethanolamine [RHEA:40795]
  1-hexadecanoyl-2-(9Z-octadecenoyl)-sn-glycero-3-phosphoethanolamine + L-serine = 1-hexadecanoyl-2-(9Z-octadecenoyl)-sn-glycero-3-phospho-L-serine + ethanolamine [RHEA:41484]
  1-(1Z-octadecenyl)-2-(9Z-octadecenoyl)-sn-glycero-3-phosphoethanolamine + L-serine = 1-(1Z-octadecenyl)-2-(9Z-octadecenoyl)-sn-glycero-3-phospho-L-serine + ethanolamine [RHEA:41600]
  1-octadecanoyl-2-(4Z,7Z,10Z,13Z,16Z,19Z-docosahexaenoyl)-sn-glycero-3-phosphoethanolamine + L-serine = 1-octadecanoyl-2-(4Z,7Z,10Z,13Z,16Z,19Z-docosahexaenoyl)-sn-glycero-3-phosphoserine + ethanolamine [RHEA:41492]
  1-(1Z-octadecenyl)-2-(5Z,8Z,11Z,14Z- eicosatetraenoyl)-sn-glycero-3-phosphoethanolamine + L-serine = 1-(1Z-octadecenyl)-2-(5Z,8Z,11Z,14Z-eicosatetraenoyl)-sn-glycero-3-phospho-L-serine + ethanolamine [RHEA:41604]
  1-hexadecanoyl-2-(4Z,7Z,10Z,13Z,16Z,19Z-docosahexaenoyl)-sn-glycero-3-phosphoethanolamine + L-serine = 1-hexadecanoyl-2-(4Z,7Z,10Z,13Z,16Z,19Z-docosahexaenoyl)-sn-glycero-3-phosphoserine + ethanolamine [RHEA:41488]
  1-octadecanoyl-2-(5Z,8Z,11Z,14Z)-eicosatetraenoyl-sn-glycero-3-phosphoethanolamine + L-serine = 1-octadecanoyl-2-(5Z,8Z,11Z,14Z)-eicosatetraenoyl-sn-glycero-3-phosphoserine + ethanolamine [RHEA:41500]
Member: L-serine-phosphatidylethanolamine phosphatidyltransferase (EC 2.7.8.29). Genes: ptdss1 (A0A8C9V304)
  a 1,2-diacyl-sn-glycero-3-phosphoethanolamine + L-serine = a 1,2-diacyl-sn-glycero-3-phospho-L-serine + ethanolamine [RHEA:27606]
  a 1,2-diacyl-sn-glycero-3-phosphocholine + L-serine = a 1,2-diacyl-sn-glycero-3-phospho-L-serine + choline [RHEA:45088]
